UDP-alpha-D-xylose biosynthesis in Streptomyces fulvorobeus

Class: Nucleotide-sugar biosynthesis. Proteins placed by automatic annotation (unreviewed entries).

Other members. Genes: Sfulv_57060 (A0A7J0CEJ8)
